One subsystem of AGORA2 Dorea longicatena ERR1022475, a genome-scale metabolic model of Dorea longicatena ERR1022475, version 2.01: 17 reactions and 23 genes.

- 5-Dehydro-D-gluconate + H+ + NADPH <-> D-gluconate + NADP+ in the cytosol. 5-dehydro-D-gluconate reductase (EC 1.1.1.69), encoded by ERR1022475.contigs.RAST.CDS.1719. MetaNetX MNXR7181.
- 2-Dehydro-3-deoxy-D-gluconate 6-phosphate <-> Glyceraldehyde 3-phosphate + Pyruvate in the cytosol. 2-dehydro-3-deoxy-D-gluconate-6-phosphate (EC 4.1.2.14), encoded by (ERR1022475.contigs.RAST.CDS.1717 or ERR1022475.contigs.RAST.CDS.3202 or ERR1022475.contigs.RAST.CDS.1726) and (ERR1022475.contigs.RAST.CDS.1726 or ERR1022475.contigs.RAST.CDS.1717 or ERR1022475.contigs.RAST.CDS.3202). MetaNetX MNXR55318.
- 2-deoxy-D-ribose 5-phosphate(2-) <-> Acetaldehyde + Glyceraldehyde 3-phosphate in the cytosol. 2-Deoxy-D-ribose-5-phosphate acetaldehyde-lyase (EC 4.1.2.4), encoded by ERR1022475.contigs.RAST.CDS.2671. MetaNetX MNXR50871.
- Glyceraldehyde 3-phosphate + Sedoheptulose 7-phosphate <-> D-Erythrose 4-phosphate + D-Fructose 6-phosphate in the cytosol. Transaldolase (EC 2.2.1.2), encoded by ERR1022475.contigs.RAST.CDS.2247. KEGG R01827; MetaNetX MNXR104715.
- Sedoheptulose 1,7-bisphosphate <-> Dihydroxyacetone phosphate + D-Erythrose 4-phosphate in the cytosol. Sedoheptulose 1,7-bisphosphate D-glyceraldehyde-3-phosphate-lyase (EC 4.1.2.13), encoded by ERR1022475.contigs.RAST.CDS.1039. MetaNetX MNXR2186.
- D-Erythrose 4-phosphate + D-xylulose 5-phosphate(2-) <-> D-Fructose 6-phosphate + Glyceraldehyde 3-phosphate in the cytosol. Transketolase (EC 2.2.1.1), encoded by ERR1022475.contigs.RAST.CDS.2245 or ERR1022475.contigs.RAST.CDS.2246. KEGG R01830; MetaNetX MNXR104869.
- alpha-D-Ribose 5-phosphate + D-xylulose 5-phosphate(2-) <-> Glyceraldehyde 3-phosphate + Sedoheptulose 7-phosphate in the cytosol. Transketolase (EC 2.2.1.1), encoded by ERR1022475.contigs.RAST.CDS.2245 or ERR1022475.contigs.RAST.CDS.2246. MetaNetX MNXR104868.
- ATP + Sedoheptulose 7-phosphate -> ADP + H+ + Sedoheptulose 1,7-bisphosphate in the cytosol. ATPSedoheptulose 7-phosphate 1-phosphotransferase (EC 2.7.1.11), encoded by ERR1022475.contigs.RAST.CDS.412 or ERR1022475.contigs.RAST.CDS.542 or ERR1022475.contigs.RAST.CDS.2252 or ERR1022475.contigs.RAST.CDS.2282. MetaNetX MNXR4174.
- alpha-D-Ribose 1-phosphate <-> alpha-D-Ribose 5-phosphate in the cytosol. Phosphopentomutase (EC 5.4.2.-, 5.4.2.2, 5.4.2.7), encoded by ERR1022475.contigs.RAST.CDS.1862. MetaNetX MNXR103115.
- ATP + alpha-D-Ribose 5-phosphate <-> AMP + H+ + 5-Phospho-alpha-D-ribose 1-diphosphate in the cytosol. Phosphoribosylpyrophosphate Synthetase (EC 2.7.6.1), encoded by ERR1022475.contigs.RAST.CDS.2276 or ERR1022475.contigs.RAST.CDS.2589. MetaNetX MNXR103215.
- alpha-D-Ribose 5-phosphate <-> D-ribulose 5-phosphate(2-) in the cytosol. Ribose-5-Phosphate Isomerase (EC 5.3.1.6), encoded by ERR1022475.contigs.RAST.CDS.1061 or ERR1022475.contigs.RAST.CDS.1062. MetaNetX MNXR104084.
- D-ribulose 5-phosphate(2-) <-> D-xylulose 5-phosphate(2-) in the cytosol. Ribulose 5-Phosphate 3-Epimerase (EC 5.1.3.1), encoded by ERR1022475.contigs.RAST.CDS.1380. KEGG R01529; MetaNetX MNXR104083.
- phosphate + D-xylulose 5-phosphate(2-) -> Acetyl phosphate + Glyceraldehyde 3-phosphate + H2O in the cytosol. D-Xylulose 5-phosphate D-glyceraldehyde-3-phosphate-lyase (EC 4.1.2.22), encoded by ERR1022475.contigs.RAST.CDS.468. MetaNetX MNXR79509.
- ATP + D-ribulose -> ADP + H+ + D-ribulose 5-phosphate(2-) in the cytosol. D-Ribulokinase (EC 2.7.1.47), encoded by ERR1022475.contigs.RAST.CDS.3104.
- ATP + L-Ribulose -> ADP + H+ + L-Ribulose 5-phosphate in the cytosol. L-ribulokinase (L-ribulose) (EC 2.7.1.16), encoded by ERR1022475.contigs.RAST.CDS.3104. MetaNetX MNXR5448.
- ATP + D-xylulose -> ADP + H+ + D-xylulose 5-phosphate(2-) in the cytosol. Xylulokinase (EC 2.7.1.17), encoded by ERR1022475.contigs.RAST.CDS.2322 or ERR1022475.contigs.RAST.CDS.1711. KEGG R01639; MetaNetX MNXR105255.
- 2-Deoxy-D-ribose 1-phosphate <-> 2-deoxy-D-ribose 5-phosphate(2-) in the cytosol. 2-Deoxy-D-Ribose 1-Phosphate 1, 5-Phosphomutase Ec:5.4.2.7, encoded by ERR1022475.contigs.RAST.CDS.1862. MetaNetX MNXR4396.

Genes: ERR1022475.contigs.RAST.CDS.1719, ERR1022475.contigs.RAST.CDS.2671, ERR1022475.contigs.RAST.CDS.1717, ERR1022475.contigs.RAST.CDS.3202, ERR1022475.contigs.RAST.CDS.1726, ERR1022475.contigs.RAST.CDS.1039, ERR1022475.contigs.RAST.CDS.412, ERR1022475.contigs.RAST.CDS.542, ERR1022475.contigs.RAST.CDS.2252, ERR1022475.contigs.RAST.CDS.2282, ERR1022475.contigs.RAST.CDS.1862, ERR1022475.contigs.RAST.CDS.2276, ERR1022475.contigs.RAST.CDS.2589, ERR1022475.contigs.RAST.CDS.3104, ERR1022475.contigs.RAST.CDS.1380, ERR1022475.contigs.RAST.CDS.1061, ERR1022475.contigs.RAST.CDS.1062, ERR1022475.contigs.RAST.CDS.2247, ERR1022475.contigs.RAST.CDS.2245, ERR1022475.contigs.RAST.CDS.2246, ERR1022475.contigs.RAST.CDS.468, ERR1022475.contigs.RAST.CDS.2322, ERR1022475.contigs.RAST.CDS.1711

Subsystem: Pentose phosphate pathway